Organism: Nicoliella spurrieriana SGEP1 A5, genome GCF_023380205.1 (Bacilli); 8 of 10 orthologous groups of one pathway present.

- PyrB, Asparta (COG0540; Hte carbamoyltransferase, catalytic subunit): MOO44_RS07250 (WP_260116469.1, 312 aa)
- AllB, Dihydroorotase (COG0044; EC 3.5.2.3): MOO44_RS01705 (WP_260116719.1, 462 aa), MOO44_RS07245 (WP_260116468.1, 417 aa)
- PyrD, Dihydroorotate dehydrogenase (COG0167; EC 1.3.5.2): MOO44_RS07230 (WP_260116465.1, 311 aa)
- PyrE, Orotate phosphoribosyltransferase (COG0461; EC 2.4.2.10): MOO44_RS03425 (WP_260117022.1, 212 aa)
- PyrF, Orotidine-5'-phosphate decarboxylase (COG0284; EC 4.1.1.23): MOO44_RS03420 (WP_260117021.1, 236 aa)
- Adk, Adenylate kinase (COG0563; EC 2.7.4.3): MOO44_RS05500 (WP_260117306.1, 218 aa)
- PyrH, Uridylate kinase (COG0528; EC 2.7.4.22): MOO44_RS06315 (WP_260116300.1, 240 aa)
- PyrG, CTP synthase (UTP-ammonia lyase) (COG0504; EC 6.3.4.2): MOO44_RS02530 (WP_260116862.1, 536 aa)
Not found in this genome: PyrC (COG0418), Ndk (COG0105)

Pathway or system: Pyrimidine biosynthesis.
